Photosynthesis > photophosphorylation > linear electron flow > ferredoxin electron carrier activities
Lupinus albus, MapMan bin assignment (PLAZA 5.0)

Identifier: 1.1.5.1
Parent bin: Photosynthesis > photophosphorylation > linear electron flow
Child terms with annotated genes: Photosynthesis > photophosphorylation > linear electron flow > ferredoxin electron carrier activities > NADP-reduction-targeted ferredoxin (Fd) (7); Photosynthesis > photophosphorylation > linear electron flow > ferredoxin electron carrier activities > non-NADP-reduction-targeted ferredoxin (FdC) (2)

Photosynthesis > photophosphorylation > linear electron flow > ferredoxin electron carrier activities > NADP-reduction-targeted ferredoxin (Fd) (7):
- Lalb_Chr12g0204491
- Lalb_Chr19g0136461
- Lalb_Chr21g0309191
- Lalb_Chr01g0004861
- Lalb_Chr13g0295671
- Lalb_Chr03g0028101
- Lalb_Chr07g0185791

Photosynthesis > photophosphorylation > linear electron flow > ferredoxin electron carrier activities > non-NADP-reduction-targeted ferredoxin (FdC) (2):
Lalb_Chr02g0140611 Lalb_Chr05g0220541
